Phosphatidylinositol signaling pathway in Pseudoatta argentina

Class: Signal transduction. Proteins placed by automatic annotation (unreviewed entries).

Other members. Genes: Inpp4b (G6Z78_0008383, A0A836JCK4)
